Nucleotide excision repair - Corynebacterium callunae
KEGG pathway ccn03420
Organism: Corynebacterium callunae (Prokaryotes > Bacteria > Actinomycetota > Corynebacterium)
Projected from a reference pathway through KEGG orthologs, so not all of it need apply to this organism.
Class: Genetic Information Processing > Replication and repair

Genes:
* H924_04535: transcription-repair coupling factor [K03723; EC 5.6.2.4]
* H924_01415: excinuclease ABC subunit A [K03701]
* uvrA (H924_06370): excinuclease ABC subunit A [K03701]
* H924_06335: excinuclease ABC subunit B [K03702]
* uvrC (H924_07530): excinuclease ABC subunit C [K03703]
* H924_03525: hypothetical protein [K03657; EC 5.6.2.4]
* H924_03540: hypothetical protein [K03657; EC 5.6.2.4]
* H924_04105: hypothetical protein [K03657; EC 5.6.2.4]
* H924_06015: helicase, UvrD/REP family protein [K03657; EC 5.6.2.4]
* H924_13315: putative ATP-dependent DNA helicase PcrA [K03657; EC 5.6.2.4]
* H924_06225: DNA polymerase I [K02335; EC 2.7.7.7]
* ligA (H924_05755): NAD-dependent DNA ligase LigA [K01972; EC 6.5.1.2]
* H924_03925: hypothetical protein [K10843; EC 5.6.2.4]
